External stimuli response > pathogen > pattern-triggered immunity (PTI) network > fungal elicitor response > protein kinase (PBL27/RLCK185)
Zea mays, MapMan bin assignment (MapMan store resource 537)

Identifier: 26.9.1.2.3
Parent bin: External stimuli response > pathogen > pattern-triggered immunity (PTI) network > fungal elicitor response

Genes assigned to this bin (7):
- LOC100283091 (uncharacterized LOC100283091)
- LOC100279284 (uncharacterized LOC100279284)
- LOC103627200 (serine/threonine-protein kinase PBS1)
- LOC100193908 (Protein kinase superfamily protein)
- LOC100281460 (serine/threonine-protein kinase NAK)
- LOC100382129 (putative protein kinase superfamily protein)
- LOC100279542 (uncharacterized LOC100279542)
